MapMan bin: Photosynthesis > photophosphorylation > cytochrome b6/f complex > assembly > assembly factor (DAC)
Species: Citrus clementina
Database: MapMan bin assignment (PLAZA 5.0)
Identifier: 1.1.2.9.6
Parent bin: Photosynthesis > photophosphorylation > cytochrome b6/f complex > assembly

Genes assigned to this bin (1):
- LOC18054982 (uncharacterized LOC18054982)
